Organism: Medicago truncatula
Source: MapMan bin assignment (PLAZA 5.0)

Subunit 1 (2):
Medtr4g061700, Medtr4g061800

Subunit 2 (1):
Medtr8g023445

MapMan bin: RNA biosynthesis > DNA-dependent RNA polymerase (Pol) complexes > Pol III catalytic components
Identifier: 15.1.3
Parent bin: RNA biosynthesis > DNA-dependent RNA polymerase (Pol) complexes
Child terms with annotated genes: RNA biosynthesis > DNA-dependent RNA polymerase (Pol) complexes > Pol III catalytic components > subunit 1 (2); RNA biosynthesis > DNA-dependent RNA polymerase (Pol) complexes > Pol III catalytic components > subunit 2 (1)
